Organism: Salinibacillus kushneri. Proteins placed by automatic annotation (unreviewed entries).

Sub-pathway: 4-methyl-5-(2-phosphoethyl)-thiazole from 5-(2-hydroxyethyl)-4-methylthiazole
Step 1 of 1: hydroxyethylthiazole kinase (EC 2.7.1.50). Genes: thiM (SAMN05421676_12116, A0A1I0JIR0)
  5-(2-hydroxyethyl)-4-methylthiazole + ATP = 4-methyl-5-(2-phosphooxyethyl)-thiazole + ADP + H(+) [RHEA:24212]

Sub-pathway: thiamine phosphate from 4-amino-2-methyl-5-diphosphomethylpyrimidine and 4-methyl-5-(2-phosphoethyl)-thiazole
Step 1 of 1: thiamine phosphate synthase (EC 2.5.1.3). Genes: thiE (SAMN05421676_104192, A0A1I0DVN4)
  4-methyl-5-(2-phosphooxyethyl)-thiazole + 4-amino-2-methyl-5-(diphosphooxymethyl)pyrimidine + H(+) = thiamine phosphate + diphosphate [RHEA:22328]
  2-(2-carboxy-4-methylthiazol-5-yl)ethyl phosphate + 4-amino-2-methyl-5-(diphosphooxymethyl)pyrimidine + 2 H(+) = thiamine phosphate + CO2 + diphosphate [RHEA:47848]
  2-[(2R,5Z)-2-carboxy-4-methylthiazol-5(2H)-ylidene]ethyl phosphate + 4-amino-2-methyl-5-(diphosphooxymethyl)pyrimidine + 2 H(+) = thiamine phosphate + CO2 + diphosphate [RHEA:47844]
Step 1 of 1: thiamine phosphate synthase (EC 2.5.1.3). Genes: thiE (SAMN05421676_12114, A0A1I0JI76)
  2-(2-carboxy-4-methylthiazol-5-yl)ethyl phosphate + 4-amino-2-methyl-5-(diphosphooxymethyl)pyrimidine + 2 H(+) = thiamine phosphate + CO2 + diphosphate [RHEA:47848]
  2-[(2R,5Z)-2-carboxy-4-methylthiazol-5(2H)-ylidene]ethyl phosphate + 4-amino-2-methyl-5-(diphosphooxymethyl)pyrimidine + 2 H(+) = thiamine phosphate + CO2 + diphosphate [RHEA:47844]
  4-methyl-5-(2-phosphooxyethyl)-thiazole + 4-amino-2-methyl-5-(diphosphooxymethyl)pyrimidine + H(+) = thiamine phosphate + diphosphate [RHEA:22328]

Sub-pathway: thiamine diphosphate from thiamine phosphate
Step 1 of 1: thiamine-phosphate kinase (EC 2.7.4.16). Genes: thiL (SAMN05421676_1164, A0A1I0J4S3)
  thiamine phosphate + ATP = thiamine diphosphate + ADP [RHEA:15913]

Not placed at a step:
Member: glycine oxidase (EC 1.4.3.19). Genes: SAMN05421676_104193 (A0A1I0DVR6)
  glycine + O2 + H2O = glyoxylate + H2O2 + NH4(+) [RHEA:11532]
Member: tRNA uracil 4-sulfurtransferase (EC 2.8.1.4). Genes: thiI (SAMN05421676_108122, A0A1I0H987)
  [ThiI sulfur-carrier protein]-S-sulfanyl-L-cysteine + a uridine in tRNA + 2 reduced [2Fe-2S]-[ferredoxin] + ATP + H(+) = [ThiI sulfur-carrier protein]-L-cysteine + a 4-thiouridine in tRNA + 2 oxidized [2Fe-2S]-[ferredoxin] + AMP + diphosphate [RHEA:24176]
  [ThiS sulfur-carrier protein]-C-terminal Gly-Gly-AMP + S-sulfanyl-L-cysteinyl-[cysteine desulfurase] + AH2 = [ThiS sulfur-carrier protein]-C-terminal-Gly-aminoethanethioate + L-cysteinyl-[cysteine desulfurase] + A + AMP + 2 H(+) [RHEA:43340]
Member: thiazole synthase (EC 2.8.1.10). Genes: thiG (SAMN05421676_104195, A0A1I0DW01)
  [ThiS sulfur-carrier protein]-C-terminal-Gly-aminoethanethioate + 2-iminoacetate + 1-deoxy-D-xylulose 5-phosphate = [ThiS sulfur-carrier protein]-C-terminal Gly-Gly + 2-[(2R,5Z)-2-carboxy-4-methylthiazol-5(2H)-ylidene]ethyl phosphate + 2 H2O + H(+) [RHEA:26297]
Member: aminopyrimidine aminohydrolase (EC 3.5.99.2). Genes: SAMN05421676_104191 (A0A1I0DVJ2)
  4-amino-5-aminomethyl-2-methylpyrimidine + H2O = 4-amino-5-hydroxymethyl-2-methylpyrimidine + NH4(+) [RHEA:31799]
  thiamine + H2O = 5-(2-hydroxyethyl)-4-methylthiazole + 4-amino-5-hydroxymethyl-2-methylpyrimidine + H(+) [RHEA:17509]

Pathway: thiamine diphosphate biosynthesis (cofactor biosynthesis) in Salinibacillus kushneri.
